One subsystem of EMBL GEMs Nesterenkonia alba DSM 19423, a genome-scale metabolic model of Nesterenkonia alba DSM 19423: 11 reactions and 14 genes.
The model file names no subsystems; reactions are grouped by the subsystem or pathway that their identifiers have in BiGG, VMH, KEGG or MetaCyc, so a group may be only a fragment of its pathway.

reaction | equation | compartment | EC | gene rule | PMID
Alanyl aminopeptidase (cys-gly) | Cys-Gly + H2O -> L-Cysteine + Glycine | cytosol | 3.4.13.18 | WP_022871853.1 or WP_022872454.1 or WP_022872576.1 | -
Cysteine synthase  Thiosulfate | O-Acetyl-L-serine + Reduced thioredoxin + Thiosulfate <-> Acetate + L-Cysteine + H+ + Sulfite + Oxidized thioredoxin | cytosol | 2.5.1.47, 2.5.1.49, 4.2.99.8 | WP_022872542.1 | -
Cysteine desulfurase | L-Cysteine -> L-Alanine + Sulfur | cytosol | - | WP_022871853.1 | -
Sulfate adenyltransferase | ATP + GTP + H2O + Sulfate -> Adenosine 5'-phosphosulfate + GDP + Phosphate + Diphosphate | cytosol | 2.7.7.4 | WP_022871714.1 or (WP_022872606.1 and WP_022872607.1) | -
Adenylyl-sulfate kinase | Adenosine 5'-phosphosulfate + ATP -> ADP + H+ + 3'-Phosphoadenylyl sulfate | cytosol | 2.7.1.25 | WP_022873908.1 or (WP_022872606.1 and WP_022872607.1) | -
Phosphoadenylyl-sulfate reductase (thioredoxin) | 3'-Phosphoadenylyl sulfate + Reduced thioredoxin -> 2 H+ + Adenosine 3',5'-bisphosphate + Sulfite + Oxidized thioredoxin | cytosol | 1.8.4.8 | WP_022872608.1 or WP_022872705.1 or WP_022873326.1 | -
3',5'-bisphosphate nucleotidase | H2O + Adenosine 3',5'-bisphosphate -> AMP + Phosphate | cytosol | 3.1.3.7 | - | -
Serine O-acetyltransferase | Acetyl-CoA + L-Serine <-> O-Acetyl-L-serine + CoA | cytosol | 2.3.1.30 | WP_022872541.1 | -
Cysteine synthase | O-Acetyl-L-serine + Hydrogen sulfide -> Acetate + L-Cysteine + H+ | cytosol | 2.5.1.65 | WP_022872542.1 or WP_022873847.1 | -
Cysteine synthase | O-Acetyl-L-serine + Hydrogen sulfide -> Acetate + L-Cysteine | cytosol | 2.5.1.47, 2.5.1.65 | WP_022872542.1 | -
O-acetyl-L-serine sulfhydrylase | O-Acetyl-L-serine + Thiosulfate -> Acetate + S-Sulfo-L-cysteine | cytosol | 2.5.1.47 | WP_022872542.1 or WP_022872792.1 | -

Subsystem: Cysteine Metabolism